D-ribose degradation in Halobacillus salinus

Class: Carbohydrate metabolism. Proteins placed by automatic annotation (unreviewed entries).

Sub-pathway: D-ribose 5-phosphate from beta-D-ribopyranose
Step 2 of 2: ribokinase (EC 2.7.1.15). Genes: rbsK (E4663_17160, A0A4Z0GW28)
  D-ribose + ATP = D-ribose 5-phosphate + ADP + H(+) [RHEA:13697]
